A KEGG organism pathway
Organism: Mycobacterium dioxanotrophicus (Prokaryotes > Bacteria > Actinomycetota > Mycobacterium)
Genes are placed on KEGG's reference pathway by orthology. The organism may not use every step.

Genes:
  BTO20_09840: undecaprenyl-phosphate alpha-N-acetylglucosaminyl 1-phosphate transferase [K02851; EC 2.7.8.33, 2.7.8.35]

The pathway described above: O-Antigen repeat unit biosynthesis - Mycobacterium dioxanotrophicus
KEGG pathway mdx00542
Class: Metabolism > Glycan biosynthesis and metabolism
